# mRNA surveillance pathway - Cynoglossus semilaevis (tongue sole)
KEGG pathway csem03015
Organism: Cynoglossus semilaevis (tongue sole) (Eukaryotes > Animals > Fishes > other Teleostei)
Derived from the reference map by orthology, which does not show that the pathway is active here.
Class: Genetic Information Processing > Translation

The mRNA surveillance pathway is a quality control mechanism that detects and degrades abnormal mRNAs. These pathways include nonsense-mediated mRNA decay (NMD), nonstop mRNA decay (NSD), and no-go decay (NGD). NMD is a mechanism that eliminates mRNAs containing premature translation-termination codons (PTCs). In vertebrates, PTCs trigger efficient NMD when located upstream of an exon junction complex (EJC). Upf3, together with Upf1 and Upf2, may signal the presence of the PTC to the 5'end of the transcript, resulting in decapping and rapid exonucleolytic digestion of the mRNA. In the NSD pathway, which targets mRNAs lacking termination codons, the ribosome is believed to translate through the 3' untranslated region and stall at the end of the poly(A) tail. NSD involves an eRF3-like protein, Ski7p, which is hypothesized to bind the empty A site of the ribosome and recruit the exosome to degrade the mRNA from the 3' end. NGD targets mRNAs with stalls in translation elongation for endonucleolytic cleavage in a process involving the Dom34 and Hbs1 proteins.

## Interactions and regulation (reference wiring, genes placed by orthology)
* Key: -> activation, -| inhibition, => induced expression, =| repressed expression, --- binding, -+- dissociation, ..> indirect effect, -/- lost interaction, ... state change.
* ncbp1 --- ncbp2; upf1/103398864 [UPF1]
* nudt21 --- cpsf7/cpsf6
* clp1 --- pcf11
* the complex of fip1l1b + cpsf3 + cpsf2 + cpsf1 + cpsf4 --- the complex of wdr33 + wdr82 + ppp1cb group (ppp1cb, ppp1caa, ppp1cc, 103381242 [PPP1C], 103381595 [PPP1C], 103385808 [PPP1C], 103397038 [PPP1C]) + ssu72
* nxf1a --- nxt2
* sympk --- the complex of cstf1 + cstf2 + cstf3
* etf1 --- the complex of upf1/103398864 [UPF1] + upf2 + upf3b/upf3a
* the complex of upf1/103398864 [UPF1] + upf2 + upf3b/upf3a --- gspt1
* gspt1 --- pabpc4 group (pabpc4, pabpc1l, pabpc1, 103394269 [PABPC])
* smg1 --- ppp2cab group (ppp2cab, ppp2cb, ppp2r2ca, ppp2r2d, ppp2r2ba, ppp2r3c, ppp2r3a, ppp2r3b, ppp2r5c, ppp2r5a, ppp2r5cb, ppp2r5eb, ppp2r5b, ppp2r5d, 103391208 [PPP2C], 103378498 [PPP2R1], 103390926 [PPP2R2], 103397702 [PPP2R2]); smg7
* smg1 -> upf1/103398864 [UPF1] (phosphorylation, binding/association)
* smg7 --- smg5; upf1/103398864 [UPF1]
* smg5 --- upf1/103398864 [UPF1]
* ppp2cab group --- smg5; smg6
* smg6 --- upf1/103398864 [UPF1]
* hbs1l --- pelo

## Genes
* rnmt (103393757): mRNA (guanine-N7-)-methyltransferase [K00565; EC 2.1.1.56]
* etf1 (103390899): peptide chain release factor subunit 1 [K03265]
* gspt1 (103382090): peptide chain release factor subunit 3 [K03267]
* 103378498: serine/threonine-protein phosphatase 2A 65 kDa regulatory subunit A beta isoform [K03456]
* ppp2r2ca (103383728): serine/threonine-protein phosphatase 2A 55 kDa regulatory subunit B gamma isoform-like [K04354]
* ppp2r2d (103387646): serine/threonine-protein phosphatase 2A 55 kDa regulatory subunit B delta isoform [K04354]
* 103390926: serine/threonine-protein phosphatase 2A 55 kDa regulatory subunit B beta isoform isoform X1 [K04354]
* ppp2r2ba (103391406): serine/threonine-protein phosphatase 2A 55 kDa regulatory subunit B beta isoform isoform X1 [K04354]
* 103397702: serine/threonine-protein phosphatase 2A 55 kDa regulatory subunit B alpha isoform-like [K04354]
* 103391208: serine/threonine-protein phosphatase 2A catalytic subunit alpha isoform-like [K04382; EC 3.1.3.16]
* ppp2cab (103394862): serine/threonine-protein phosphatase 2A catalytic subunit alpha isoform [K04382; EC 3.1.3.16]
* ppp2cb (103398006): serine/threonine-protein phosphatase 2A catalytic subunit beta isoform [K04382; EC 3.1.3.16]
* sympk (103392410): symplekin [K06100]
* ppp1cb (103378868): serine/threonine-protein phosphatase PP1-beta catalytic subunit [K06269; EC 3.1.3.16]
* 103381242: serine\/threonine-protein phosphatase PP1-beta catalytic subunit-like [K06269; EC 3.1.3.16]
* 103381595: serine\/threonine-protein phosphatase alpha-2 isoform-like [K06269; EC 3.1.3.16]
* 103385808: serine\/threonine-protein phosphatase PP1-beta catalytic subunit-like [K06269; EC 3.1.3.16]
* ppp1caa (103392690): serine\/threonine-protein phosphatase alpha-2 isoform-like [K06269; EC 3.1.3.16]
* 103397038: serine\/threonine-protein phosphatase PP1-gamma catalytic subunit-like isoform X1 [K06269; EC 3.1.3.16]
* ppp1cc (103397434): serine/threonine-protein phosphatase PP1-gamma catalytic subunit [K06269; EC 3.1.3.16]
* pelo (103381594): protein pelota [K06965]
* smg1 (103393521): serine/threonine-protein kinase SMG1 [K08873; EC 2.7.11.1]
* smg6 (103395245): protein SMG6 [K11124; EC 3.1.-.-]
* smg5 (103388946): protein SMG5 [K11125]
* ppp2r3c (103377707): serine/threonine-protein phosphatase 2A regulatory subunit B'' subunit gamma [K11583]
* ppp2r3a (103378984): serine/threonine-protein phosphatase 2A regulatory subunit B'' subunit alpha [K11583]
* ppp2r3b (103391808): serine/threonine-protein phosphatase 2A regulatory subunit B'' subunit beta isoform X1 [K11583]
* ppp2r5c (103378138): serine/threonine-protein phosphatase 2A 56 kDa regulatory subunit gamma isoform isoform X1 [K11584]
* ppp2r5a (103380871): LOW QUALITY PROTEIN: serine/threonine-protein phosphatase 2A 56 kDa regulatory subunit alpha isoform [K11584]
* ppp2r5cb (103380987): serine/threonine-protein phosphatase 2A 56 kDa regulatory subunit gamma isoform-like isoform X1 [K11584]
* ppp2r5eb (103382598): serine/threonine-protein phosphatase 2A 56 kDa regulatory subunit epsilon isoform isoform X1 [K11584]
* ppp2r5b (103384149): serine/threonine-protein phosphatase 2A 56 kDa regulatory subunit beta isoform [K11584]
* ppp2r5d (103387184): LOW QUALITY PROTEIN: serine/threonine-protein phosphatase 2A 56 kDa regulatory subunit delta isoform [K11584]
* 103388267: apoptotic chromatin condensation inducer in the nucleus-like isoform X1 [K12875]
* acin1b (103388655): apoptotic chromatin condensation inducer in the nucleus-like [K12875]
* acin1a (103396595): apoptotic chromatin condensation inducer in the nucleus isoform X1 [K12875]
* rbm8a (103388815): RNA-binding protein 8A isoform X1 [K12876]
* magoh (103398745): protein mago nashi homolog [K12877]
* alyref (103384291): THO complex subunit 4 isoform X1 [K12881]
* alyref (103393202): THO complex subunit 4-like [K12881]
* ncbp1 (103391063): nuclear cap-binding protein subunit 1 [K12882]
* ncbp2 (103396342): nuclear cap-binding protein subunit 2 [K12883]
* eif4a3 (103383295): eukaryotic initiation factor 4A-III [K13025; EC 5.6.2.7]
* pnn (103383591): pinin [K13114]
* pabpc4 (103383161): polyadenylate-binding protein 4 [K13126]
* pabpc1l (103385488): embryonic polyadenylate-binding protein-like [K13126]
* pabpc1 (103388904): polyadenylate-binding protein 1 [K13126]
* 103394269: polyadenylate-binding protein 1-like [K13126]
* srrm1 (103382296): serine\/arginine repetitive matrix protein 1 isoform X2 [K13171]
* rngtt (103381224): mRNA-capping enzyme [K13917; EC 2.7.7.50, 3.6.1.74]
* nxf1a (103390831): nuclear RNA export factor 1 isoform X1 [K14284]
* nxt2 (103391379): NTF2-related export protein 2 isoform X1 [K14285]
* pym1 (103385564): partner of Y14 and mago [K14294]
* casc3 (103393464): protein CASC3 [K14323]
* sap18 (103389759): histone deacetylase complex subunit SAP18 [K14324]
* 103382382: RNA-binding protein with serine-rich domain 1 [K14325]
* rnps1 (103393062): RNA-binding protein with serine-rich domain 1 [K14325]
* upf1 (103394659): regulator of nonsense transcripts 1 [K14326; EC 5.6.2.5, 5.6.2.3]
* 103398864: regulator of nonsense transcripts 1 [K14326; EC 5.6.2.5, 5.6.2.3]
* upf2 (103382449): regulator of nonsense transcripts 2 [K14327]
* upf3b (103390558): regulator of nonsense transcripts 3 [K14328]
* upf3a (103391816): regulator of nonsense transcripts 3 [K14328]
* pabpn1 (103376922): polyadenylate-binding protein 2 [K14396]
* pabpn1l (103378657): polyadenylate-binding protein 2 [K14396]
* nudt21 (103378718): cleavage and polyadenylation specificity factor subunit 5 [K14397]
* cpsf7 (103378756): cleavage and polyadenylation specificity factor subunit 6/7 [K14398]
* cpsf6 (103382791): cleavage and polyadenylation specificity factor subunit 6/7 [K14398]
* clp1 (103390956): polyribonucleotide 5'-hydroxyl-kinase [K14399; EC 2.7.1.78]
* pcf11 (103395645): pre-mRNA cleavage complex 2 protein Pcf11 [K14400]
* cpsf1 (103394177): cleavage and polyadenylation specificity factor subunit 1 [K14401]
* cpsf2 (103381234): cleavage and polyadenylation specificity factor subunit 2 [K14402]
* cpsf3 (103377651): cleavage and polyadenylation specificity factor subunit 3 [K14403; EC 3.1.27.-]
* cpsf4 (103393309): cleavage and polyadenylation specificity factor subunit 4 [K14404]
* fip1l1b (103383758): pre-mRNA 3'-end-processing factor FIP1 [K14405]
* cstf1 (103386474): cleavage stimulation factor subunit 1 [K14406]
* cstf2 (103390569): cleavage stimulation factor subunit 2 [K14407]
* cstf3 (103379148): cleavage stimulation factor subunit 3 [K14408]
* smg7 (103396865): protein SMG7 [K14409]
* hbs1l (103381084): elongation factor 1 alpha-like protein [K14416]
* wdr82 (103385661): WD repeat-containing protein 82 [K14962]
* wdr33 (103398724): polyadenylation factor subunit 2 [K15542]
* ssu72 (103385846): RNA polymerase II subunit A C-terminal domain phosphatase SSU72 [K15544; EC 3.1.3.16]
* ddx19a (103385281): ATP-dependent RNA helicase DDX19A-like [K18655; EC 5.6.2.7]
* gle1 (103397397): nucleoporin GLE1 [K18723]
* tardbpa (103384949): TAR DNA-binding protein 43 [K23600]
* tardbpb (103385642): TAR DNA-binding protein 43 [K23600]
